A KEGG organism pathway
Organism: Megalopta genalis (Eukaryotes > Animals > Insects > Hymenoptera)
Projected from a reference pathway through KEGG orthologs, so not all of it need apply to this organism.

## Interactions and regulation (reference wiring, genes placed by orthology)
  por activates Wnt10 group (Wnt10, wg, 117228866 [WNT4], 117220094 [WNT5], 117221804 [WNT6], 117219545 [WNT7]).
  Wnt10 group activates fz2/fz and arr.
  arr binds fz2/fz.
  fz2/fz acts indirectly on dsh.
  dsh inhibits 117221214 [GSK3B].
  dsh binds CkIIalpha/CkIIbeta.
  117221214 [GSK3B] inhibits arm by phosphorylation.
  arm activates 117223795 [TCF7L2].
  117223795 [TCF7L2] induces expression of Myc, Jra and CycD.
  Pka-C1/117228417 [PKA] binds Psn.
  Pka-C1/117228417 [PKA] inhibits 117221214 [GSK3B].
  Pka-C1/117228417 [PKA] phosphorylates arm.
  Psn activates arm.
  117221125 [CSNK1A] binds Axn and arm.
  Axn binds dsh, 117221214 [GSK3B], 117224212 [APC] and arm.
  117224212 [APC] binds arm and dsh.
  117224228 [MAP3K7] phosphorylates nmo.
  nmo inhibits 117223795 [TCF7L2] by phosphorylation.
  Sirt1 inhibits arm.
  pont binds 117223795 [TCF7L2] and arm.
  Med activates 117223795 [TCF7L2].
  117229579 [EP300] binds 117223795 [TCF7L2].
  shf inhibits Wnt10 group.
  117223819 [BAMBI] activates arr and fz2/fz by binding.
  117223819 [BAMBI] activates dsh.
  117225974 [APCDD1] inhibits Wnt10 group and arr.
  nkd activates dsh.
  nkd inhibits dsh.
  dsh acts indirectly on Mtl/Rac1/117220713 [RAC1].
  dsh binds Vang and 117228601 [PRICKLE].
  117228601 [PRICKLE] binds Vang.
  Mtl/Rac1/117220713 [RAC1] activates bsk.
  117224212 [APC] binds SkpA.
  SkpA binds 117220089 [TBL1].
  117220089 [TBL1] binds 117224212 [APC].
  117220089 [TBL1] ubiquitinates arm.
  117229599 [SIAH1] binds 117220664 [CACYBP] and arm.
  117220664 [CACYBP] binds SkpA.
  slmb ubiquitinates arm.
  slmb binds SkpA.
  SkpA binds Cul1.
  Cul1 binds Roc1a.
  CtBP inhibits 117223795 [TCF7L2].
  gro/117223057 [GRO]/117223059 [GRO] inhibits 117223795 [TCF7L2].
  p120ctn inhibits 117223795 [TCF7L2].
  Rho1 acts indirectly on bsk.
  Rho1 dissociates from DAAM.
  DAAM binds dsh.
  fz2/fz binds dlp, Ror/117220113 [ROR1] and dnt/117220096 [RYK].
  117220094 [WNT5] activates fz2/fz.
  fz2/fz acts indirectly on Plc21C/117227768 [PLCB]/117227987 [PLCB].
  Plc21C/117227768 [PLCB]/117227987 [PLCB] is linked to CaMKII, 117226584 [PPP3C]/117229880 [PPP3R] and Pkc53E via Calcium cation.

## Genes
  por (117229105): protein-serine O-palmitoleoyltransferase porcupine isoform X1 [K00181; EC 2.3.1.250]
  wg (117221690): protein Wnt-1-like [K03209]
  117228866: protein Wnt-1-like [K00408]
  117220094: protein Wnt-5b-like [K00444]
  117221804: protein Wnt-6-like [K00445]
  117219545: uncharacterized protein LOC117219545 isoform X1 [K00572]
  Wnt10 (117221803): protein Wnt-10b isoform X1 [K01357]
  shf (117221260): protein shifted-like [K01691]
  dally (117227287): division abnormally delayed protein [K02306]
  rk (117220427): lutropin-choriogonadotropic hormone receptor isoform X1 [K08399]
  fz (117227692): frizzled-7 [K02432]
  fz2 (117217414): frizzled-2-like isoform X1 [K02375]
  arr (117219192): low-density lipoprotein receptor-related protein 6 [K03068]
  117223819: BMP and activin membrane-bound inhibitor homolog [K10162]
  117225974: uncharacterized protein LOC117225974 [K25812]
  dsh (117222512): segment polarity protein dishevelled homolog DVL-3 isoform X1 [K02353]
  CkIIalpha (117229766): casein kinase II subunit alpha isoform X1 [K03097; EC 2.7.11.1]
  CkIIbeta (117229409): casein kinase II subunit beta [K03115]
  nkd (117225408): protein naked cuticle homolog 1 [K03213]
  117221214: glycogen synthase kinase-3 beta-like isoform X1 [K03083; EC 2.7.11.26]
  arm (117222540): armadillo segment polarity protein isoform X1 [K02105]
  Axn (117225362): axin-2 isoform X1 [K02157]
  117224212: uncharacterized protein LOC117224212 isoform X1 [K02085]
  117221125: casein kinase I-like isoform X1 [K08957; EC 2.7.11.1]
  117223795: uncharacterized protein LOC117223795 isoform X1 [K04491]
  Cby (117225939): protein chibby homolog 1 [K23402]
  117228188: colorectal mutant cancer protein isoform X1 [K26734]
  Sirt1 (117219316): NAD-dependent protein deacetylase sirtuin-1 isoform X1 [K11411; EC 2.3.1.286]
  CtBP (117224333): C-terminal-binding protein isoform X1 [K04496; EC 1.1.1.428]
  gro (117218997): protein groucho-like isoform X1 [K04497]
  117223057: protein groucho-like isoform X1 [K04497]
  117223059: protein groucho-like isoform X1 [K04497]
  p120ctn (117230039): catenin delta-2 isoform X1 [K23491]
  117229579: histone acetyltransferase p300 isoform X1 [K04498; EC 2.3.1.48]
  pont (117227062): ruvB-like 1 [K04499; EC 5.6.2.4]
  Med (117223019): mothers against decapentaplegic homolog 4 isoform X1 [K04501]
  Smox (117218632): mothers against decapentaplegic homolog 3 isoform X1 [K23605]
  117224228: mitogen-activated protein kinase kinase kinase 7-like [K04427; EC 2.7.11.25]
  nmo (117218084): LOW QUALITY PROTEIN: serine/threonine-protein kinase NLK2 [K04468; EC 2.7.11.24]
  Myc (117219484): protein L-Myc-1b [K04377]
  Jra (117217542): transcription factor AP-1 [K04448]
  CycD (117224187): G1/S-specific cyclin-D2 [K10151]
  Psn (117221190): presenilin-1 isoform X1 [K04505; EC 3.4.23.-]
  Pka-C1 (117225072): cAMP-dependent protein kinase catalytic subunit 1 [K04345; EC 2.7.11.11]
  117228417: cAMP-dependent protein kinase catalytic subunit 1-like [K04345; EC 2.7.11.11]
  117229599: E3 ubiquitin-protein ligase SIAH1-like [K04506; EC 2.3.2.27]
  117220664: calcyclin-binding protein [K04507]
  SkpA (117229450): S-phase kinase-associated protein 1 [K03094]
  117220089: F-box-like/WD repeat-containing protein TBL1X [K04508]
  slmb (117221111): beta-TrCP [K03362]
  Cul1 (117226163): cullin-1 [K03347]
  Roc1a (117217818): RING-box protein 1A [K03868; EC 2.3.2.32]
  stan (117225796): protocadherin-like wing polarity protein stan isoform X1 [K04600]
  Vang (117217760): vang-like protein 2 [K04510]
  117228601: protein espinas-like isoform X1 [K04511]
  dgo (117222430): ankyrin repeat domain-containing protein 6 [K21435]
  DAAM (117227774): disheveled-associated activator of morphogenesis 1 isoform X1 [K04512]
  Rho1 (117229179): ras-like GTP-binding protein Rho1 isoform X1 [K04513]
  117220713: ras-like GTP-binding protein RhoL [K04392]
  Mtl (117222268): ras-related C3 botulinum toxin substrate 1 [K04392]
  Rac1 (117224307): ras-related protein Rac1 [K04392]
  bsk (117217903): stress-activated protein kinase JNK [K04440; EC 2.7.11.24]
  dlp (117217387): glypican-6 [K08110]
  117220113: muscle, skeletal receptor tyrosine-protein kinase-like isoform X1 [K05122; EC 2.7.10.1]
  Ror (117224360): tyrosine-protein kinase transmembrane receptor Ror isoform X1 [K05122; EC 2.7.10.1]
  117220096: tyrosine-protein kinase Dnt-like isoform X1 [K05128; EC 2.7.10.1]
  dnt (117220112): tyrosine-protein kinase Dnt [K05128; EC 2.7.10.1]
  Plc21C (117226576): 1-phosphatidylinositol 4,5-bisphosphate phosphodiesterase classes I and II isoform X1 [K05858; EC 3.1.4.11]
  117227768: 1-phosphatidylinositol 4,5-bisphosphate phosphodiesterase-like isoform X1 [K05858; EC 3.1.4.11]
  117227987: 1-phosphatidylinositol 4,5-bisphosphate phosphodiesterase-like [K05858; EC 3.1.4.11]
  CaMKII (117226512): calcium/calmodulin-dependent protein kinase type II delta chain isoform X1 [K04515; EC 2.7.11.17]
  117226584: serine/threonine-protein phosphatase 2B catalytic subunit alpha isoform-like isoform X1 [K04348; EC 3.1.3.16]
  117229880: calcineurin subunit B type 2 [K06268]
  Pkc53E (117229893): protein kinase C, brain isozyme isoform X1 [K02677; EC 2.7.11.13]

Name of this pathway: Wnt signaling pathway - Megalopta genalis
KEGG pathway mgen04310
Class: Environmental Information Processing > Signal transduction
